One subsystem of Gut microbiome atlas model msp_0607, a genome-scale metabolic model of unclassified Prevotellaceae (metagenomic species pangenome msp_0607): 145 reactions.
The model file names no subsystems; reactions are grouped by the subsystem or pathway that their identifiers have in BiGG, VMH, KEGG or MetaCyc, so a group may be only a fragment of its pathway.

- Cl- [boundary] <=> Cl- [cytosol]. t_Cl, no gene assigned.
- Sulfate [boundary] <=> Sulfate [cytosol]. t_Sulfate, no gene assigned.
- Cu2+ [boundary] <=> Cu2+ [cytosol]. t_Cu2+, no gene assigned.
- Mg [boundary] <=> Mg [cytosol]. t_Mg, no gene assigned.
- Ca2+ [boundary] <=> Ca2+ [cytosol]. t_Ca2+, no gene assigned.
- NH3 [boundary] <=> NH3 [cytosol]. t_NH3, no gene assigned.
- H2O [boundary] <=> H2O [cytosol]. t_H2O, no gene assigned.
- Biomass [boundary] <=> Biomass [cytosol]. t_Biomass, no gene assigned.
- D-Lactate [boundary] <=> D-Lactate [cytosol]. t_D-Lactate, no gene assigned.
- Ethanol [boundary] <=> Ethanol [cytosol]. t_Ethanol, no gene assigned.
- Formate [boundary] <=> Formate [cytosol]. t_Formate, no gene assigned.
- H2 [boundary] <=> H2 [cytosol]. t_H2, no gene assigned.
- L-Lactate [boundary] <=> L-Lactate [cytosol]. t_L-Lactate, no gene assigned.
- Nitrite [boundary] <=> Nitrite [cytosol]. t_Nitrite, no gene assigned.
- Phosphate [boundary] <=> Phosphate [cytosol]. t_Phosphate, no gene assigned.
- Propionate [boundary] <=> Propionate [cytosol]. t_Propionate, no gene assigned.
- O2 [boundary] <=> O2 [cytosol]. t_O2, no gene assigned.
- D-Glucose [boundary] <=> D-Glucose [cytosol]. t_D-Glucose, no gene assigned.
- CO2 [boundary] <=> CO2 [cytosol]. t_CO2, no gene assigned.
- Acetate [boundary] <=> Acetate [cytosol]. t_Acetate, no gene assigned.
- Succinate [boundary] <=> Succinate [cytosol]. t_Succinate, no gene assigned.
- H2S [boundary] <=> H2S [cytosol]. t_H2S, no gene assigned.
- Fe2+ [boundary] <=> Fe2+ [cytosol]. t_Fe2, no gene assigned.
- fe3 [boundary] <=> fe3 [cytosol]. t_fe3, no gene assigned.
- Acetaldehyde [boundary] <=> Acetaldehyde [cytosol]. t_Acetaldehyde, no gene assigned.
- Adenosine [boundary] <=> Adenosine [cytosol]. t_Adenosine, no gene assigned.
- AMP [boundary] <=> AMP [cytosol]. t_AMP, no gene assigned.
- Amylotriose [boundary] <=> Amylotriose [cytosol]. t_Amylotriose, no gene assigned.
- Choline [boundary] <=> Choline [cytosol]. t_Choline, no gene assigned.
- Cytidine [boundary] <=> Cytidine [cytosol]. t_Cytidine, no gene assigned.
- Cytosine [boundary] <=> Cytosine [cytosol]. t_Cytosine, no gene assigned.
- D-Alanine [boundary] <=> D-Alanine [cytosol]. t_DAlanine, no gene assigned.
- Deoxyadenosine [boundary] <=> Deoxyadenosine [cytosol]. t_Deoxyadenosine, no gene assigned.
- Deoxycytidine [boundary] <=> Deoxycytidine [cytosol]. t_Deoxycytidine, no gene assigned.
- Deoxyguanosine [boundary] <=> Deoxyguanosine [cytosol]. t_Deoxyguanosine, no gene assigned.
- Deoxyinosine [boundary] <=> Deoxyinosine [cytosol]. t_Deoxyinosine, no gene assigned.
- Deoxyuridine [boundary] <=> Deoxyuridine [cytosol]. t_Deoxyuridine, no gene assigned.
- D-Ribose [boundary] <=> D-Ribose [cytosol]. t_DRibose, no gene assigned.
- D-Serine [boundary] <=> D-Serine [cytosol]. t_DSerine, no gene assigned.
- Glycerol [boundary] <=> Glycerol [cytosol]. t_Glycerol, no gene assigned.
- GSH [boundary] <=> GSH [cytosol]. t_GSH, no gene assigned.
- Guanine [boundary] <=> Guanine [cytosol]. t_Guanine, no gene assigned.
- H2S2O3 [boundary] <=> H2S2O3 [cytosol]. t_H2S2O3, no gene assigned.
- Heme [boundary] <=> Heme [cytosol]. t_Heme, no gene assigned.
- Homocysteine [boundary] <=> Homocysteine [cytosol]. t_Homocysteine, no gene assigned.
- HYXN [boundary] <=> HYXN [cytosol]. t_HYXN, no gene assigned.
- Inosine [boundary] <=> Inosine [cytosol]. t_Inosine, no gene assigned.
- LACT [boundary] <=> LACT [cytosol]. t_LACT, no gene assigned.
- L-Alanine [boundary] <=> L-Alanine [cytosol]. t_LAlanine, no gene assigned.
- L-Arabinose [boundary] <=> L-Arabinose [cytosol]. t_LArabinose, no gene assigned.
- L-Arginine [boundary] <=> L-Arginine [cytosol]. t_LArginine, no gene assigned.
- L-Asparagine [boundary] <=> L-Asparagine [cytosol]. t_LAsparagine, no gene assigned.
- L-Aspartate [boundary] <=> L-Aspartate [cytosol]. t_LAspartate, no gene assigned.
- L-Cysteine [boundary] <=> L-Cysteine [cytosol]. t_LCysteine, no gene assigned.
- L-Glutamate [boundary] <=> L-Glutamate [cytosol]. t_LGlutamate, no gene assigned.
- L-Glutamine [boundary] <=> L-Glutamine [cytosol]. t_LGlutamine, no gene assigned.
- L-Histidine [boundary] <=> L-Histidine [cytosol]. t_LHistidine, no gene assigned.
- L-Inositol [boundary] <=> L-Inositol [cytosol]. t_LInositol, no gene assigned.
- L-Isoleucine [boundary] <=> L-Isoleucine [cytosol]. t_LIsoleucine, no gene assigned.
- L-Leucine [boundary] <=> L-Leucine [cytosol]. t_LLeucine, no gene assigned.
- L-Lysine [boundary] <=> L-Lysine [cytosol]. t_LLysine, no gene assigned.
- L-Methionine [boundary] <=> L-Methionine [cytosol]. t_LMethionine, no gene assigned.
- L-Phenylalanine [boundary] <=> L-Phenylalanine [cytosol]. t_LPhenylalanine, no gene assigned.
- L-Threonine [boundary] <=> L-Threonine [cytosol]. t_LThreonine, no gene assigned.
- L-Tryptophan [boundary] <=> L-Tryptophan [cytosol]. t_LTryptophan, no gene assigned.
- L-Tyrosine [boundary] <=> L-Tyrosine [cytosol]. t_LTyrosine, no gene assigned.
- L-Valine [boundary] <=> L-Valine [cytosol]. t_LValine, no gene assigned.
- Maltose [boundary] <=> Maltose [cytosol]. t_Maltose, no gene assigned.
- Niacin [boundary] <=> Niacin [cytosol]. t_Niacin, no gene assigned.
- Ornithine [boundary] <=> Ornithine [cytosol]. t_Ornithine, no gene assigned.
- PPi [boundary] <=> PPi [cytosol]. t_PPi, no gene assigned.
- XAN [boundary] <=> XAN [cytosol]. t_XAN, no gene assigned.
- 5'-Deoxyadenosine [boundary] <=> 5'-Deoxyadenosine [cytosol]. t_5Deoxyadenosine, no gene assigned.
- Acetoacetate [boundary] <=> Acetoacetate [cytosol]. t_Acetoacetate, no gene assigned.
- Carnosine [boundary] <=> Carnosine [cytosol]. t_Carnosine, no gene assigned.
- Cys-Gly [boundary] <=> Cys-Gly [cytosol]. t_CysGly, no gene assigned.
- Dulcose [boundary] <=> Dulcose [cytosol]. t_Dulcose, no gene assigned.
- Glycine [boundary] <=> Glycine [cytosol]. t_Glycine, no gene assigned.
- Glycolaldehyde [boundary] <=> Glycolaldehyde [cytosol]. t_Glycolaldehyde, no gene assigned.
- L-Proline [boundary] <=> L-Proline [cytosol]. t_LProline, no gene assigned.
- Maltohexaose [boundary] <=> Maltohexaose [cytosol]. t_Maltohexaose, no gene assigned.
- Methanol [boundary] <=> Methanol [cytosol]. t_Methanol, no gene assigned.
- N-Acetyl-D-glucosamine [boundary] <=> N-Acetyl-D-glucosamine [cytosol]. t_NAcetylDglucosamine, no gene assigned.
- Putrescine [boundary] <=> Putrescine [cytosol]. t_Putrescine, no gene assigned.
- Pyridoxal [boundary] <=> Pyridoxal [cytosol]. t_Pyridoxal, no gene assigned.
- Riboflavin [boundary] <=> Riboflavin [cytosol]. t_Riboflavin, no gene assigned.
- Sorbitol [boundary] <=> Sorbitol [cytosol]. t_Sorbitol, no gene assigned.
- Spermidine [boundary] <=> Spermidine [cytosol]. t_Spermidine, no gene assigned.
- Sucrose [boundary] <=> Sucrose [cytosol]. t_Sucrose, no gene assigned.
- Thiamin [boundary] <=> Thiamin [cytosol]. t_Thiamin, no gene assigned.
- Uracil [boundary] <=> Uracil [cytosol]. t_Uracil, no gene assigned.
- Uridine [boundary] <=> Uridine [cytosol]. t_Uridine, no gene assigned.
- Mn2+ [boundary] <=> Mn2+ [cytosol]. t_Mn2+, no gene assigned.
- Fumarate [boundary] <=> Fumarate [cytosol]. t_Fumarate, no gene assigned.
- Adenine [boundary] <=> Adenine [cytosol]. t_Adenine, no gene assigned.
- Nicotinamide [boundary] <=> Nicotinamide [cytosol]. t_Nicotinamide, no gene assigned.
- Co2+ [boundary] <=> Co2+ [cytosol]. t_Co2+, no gene assigned.
- D-Glutamate [boundary] <=> D-Glutamate [cytosol]. t_D-Glutamate, no gene assigned.
- Chorismate [boundary] <=> Chorismate [cytosol]. t_Chorismate, no gene assigned.
- Folate [boundary] <=> Folate [cytosol]. t_Folate, no gene assigned.
- Siroheme [boundary] <=> Siroheme [cytosol]. t_Siroheme, no gene assigned.
- Selenate [boundary] <=> Selenate [cytosol]. t_Selenate, no gene assigned.
- Menaquinone 7 [boundary] <=> Menaquinone 7 [cytosol]. t_Menaquinone 7, no gene assigned.
- NADH [cytosol] + 5 H+ [cytosol] + Menaquinone 7 [cytosol] => NAD [cytosol] + mql7 [cytosol] + 4 H+ [extracellularC]. NADH dehydrogenase (menaquinone-7 & 4 protons) (EC 1.6.5.3), no gene assigned.
- NADH [cytosol] + 3 H+ [cytosol] + Menaquinone 7 [cytosol] => NAD [cytosol] + mql7 [cytosol] + 2 H+ [extracellularC]. NADH dehydrogenase (Menaquinone 7 & 2 protons), no gene assigned.
- 2-Demethylmenaquinone 8 [boundary] <=> 2-Demethylmenaquinone 8 [cytosol]. t_2-Demethylmenaquinone 8, no gene assigned.
- NADH [cytosol] + 2-Demethylmenaquinone 8 [cytosol] + H+ [extracellularC] => NAD [cytosol] + 2-Demethylmenaquinol 8 [cytosol]. NADH dehydrogenase (demethylmenaquinone-8 & 3 protons) (periplasm) (EC 1.6.5.3), no gene assigned.
- NADH [cytosol] + 3.8 H+ [cytosol] + 2-Demethylmenaquinone 8 [cytosol] => NAD [cytosol] + 2-Demethylmenaquinol 8 [cytosol] + 2.8 H+ [extracellularC]. NADH dehydrogenase (demethylmenaquinone-8 & 2.8 protons) (EC 1.6.5.3), no gene assigned.
- Menaquinone 8 [boundary] <=> Menaquinone 8 [cytosol]. t_Menaquinone 8, no gene assigned.
- NADH [cytosol] + 4 H+ [cytosol] + Menaquinone 8 [cytosol] => NAD [cytosol] + Menaquinol 8 [cytosol] + 3 H+ [extracellularC]. NADH dehydrogenase (menaquinone-8 & 3 protons) (periplasm) (EC 1.6.5.3), no gene assigned.
- NADH [cytosol] + 3 H+ [cytosol] + Menaquinone 8 [cytosol] => NAD [cytosol] + Menaquinol 8 [cytosol] + 2 H+ [extracellularC]. NADH dehydrogenase (menaquinone-8 & 2 protons) (EC 1.6.5.3), no gene assigned.
- Ubiquinone-8 [boundary] <=> Ubiquinone-8 [cytosol]. t_Ubiquinone-8, no gene assigned.
- 2-Oxobutyrate [boundary] <=> 2-Oxobutyrate [cytosol]. t_2-Oxobutyrate, no gene assigned.
- 3MOP [boundary] <=> 3MOP [cytosol]. t_3MOP, no gene assigned.
- ABEE [boundary] <=> ABEE [cytosol]. t_ABEE, no gene assigned.
- Neu5Ac [boundary] <=> Neu5Ac [cytosol]. t_Neu5Ac, no gene assigned.
- Glycerol-3-phosphate [boundary] <=> Glycerol-3-phosphate [cytosol]. t_Glycerol-3-phosphate, no gene assigned.
- H+ [boundary] <=> H+ [cytosol]. t_H+, no gene assigned.
- indol [boundary] <=> indol [cytosol]. t_indol, no gene assigned.
- Nicotinamide ribonucleotide [boundary] <=> Nicotinamide ribonucleotide [cytosol]. t_Nicotinamide ribonucleotide, no gene assigned.
- PAN [boundary] <=> PAN [cytosol]. t_PAN, no gene assigned.
- Pyridoxal phosphate [boundary] <=> Pyridoxal phosphate [cytosol]. t_Pyridoxal phosphate, no gene assigned.
- Zn2+ [boundary] <=> Zn2+ [cytosol]. t_Zn2+, no gene assigned.
- 1,2-Diacyl-sn-glycerol dioctadecanoyl [boundary] <=> 1,2-Diacyl-sn-glycerol dioctadecanoyl [cytosol]. t_1,2-Diacyl-sn-glycerol dioctadecanoyl, no gene assigned.
- meso-2,6-Diaminopimelate [boundary] <=> meso-2,6-Diaminopimelate [cytosol]. t_meso-2,6-Diaminopimelate, no gene assigned.
- L-Serine [boundary] <=> L-Serine [cytosol]. t_L-Serine, no gene assigned.
- D-Fructose [boundary] <=> D-Fructose [cytosol]. t_D-Fructose, no gene assigned.
- D-Mannose [boundary] <=> D-Mannose [cytosol]. t_D-Mannose, no gene assigned.
- L-Rhamnose [boundary] <=> L-Rhamnose [cytosol]. t_L-Rhamnose, no gene assigned.
- beta D-Galactose [boundary] <=> beta D-Galactose [cytosol]. t_beta D-Galactose, no gene assigned.
- L-Fucose [boundary] <=> L-Fucose [cytosol]. t_L-Fucose, no gene assigned.
- Arabinan [boundary] <=> Arabinan [cytosol]. t_Arabinan, no gene assigned.
- Starch [boundary] <=> Starch [cytosol]. t_Starch, no gene assigned.
- octanoate [boundary] <=> octanoate [cytosol]. t_octanoate, no gene assigned.
- Melibiose [boundary] <=> Melibiose [cytosol]. t_Melibiose, no gene assigned.
- Amylose [boundary] <=> Amylose [cytosol]. t_Amylose, no gene assigned.
- Melitose [boundary] <=> Melitose [cytosol]. t_Raffinose_Melitose, no gene assigned.
- Isovaleric acid [boundary] <=> Isovaleric acid [cytosol]. t_Isovaleric_acid, no gene assigned.
- H2O2 [boundary] <=> H2O2 [cytosol]. t_H2O2, no gene assigned.
- NADH [cytosol] + 4 H+ [cytosol] + Ubiquinone-8 [cytosol] => NAD [cytosol] + Ubiquinol-8 [cytosol] + 3 H+ [extracellularC]. NADH dehydrogenase (ubiquinone-8 & 3 protons) (periplasm) (EC 1.6.5.3), no gene assigned.
- QH2 [cytosol] => Q [cytosol] + 2 H+ [extracellularC]. NADH:ubiquinone oxidoreductase (EC 1.6.5.3, 1.6.99.3), no gene assigned.
- NADH [cytosol] + 5 H+ [cytosol] + Ubiquinone-8 [cytosol] => NAD [cytosol] + Ubiquinol-8 [cytosol] + 4 H+ [extracellularC]. NADH dehydrogenase (ubiquinone-8 & 4 protons) (EC 1.6.5.3), no gene assigned.
- NADH [cytosol] + 5 H+ [cytosol] + methylmenaquinone 7 [cytosol] => NAD [cytosol] + methymenaquinol 7 [cytosol] + 4 H+ [extracellularC]. NADH dehydrogenase (methylmenaquinone-7 & 4 protons) (EC 1.6.5.3), no gene assigned.
- NADH [cytosol] + 4.5 H+ [cytosol] + Ubiquinone-8 [cytosol] => NAD [cytosol] + Ubiquinol-8 [cytosol] + 3.5 H+ [extracellularC]. NADH dehydrogenase (ubiquinone-8 & 3.5 protons) (EC 1.6.5.3), no gene assigned.
- Sulfite [boundary] <=> Sulfite [cytosol]. t_Sulfite, no gene assigned.

Subsystem: Transport